EMBL GEMs Aureimonas ureilytica NS365: Valine, leucine, and isoleucine metabolism
Organism: Aureimonas ureilytica NS365
16 reactions and 14 genes.
The model file names no subsystems; reactions are grouped by the subsystem or pathway that their identifiers have in BiGG, VMH, KEGG or MetaCyc, so a group may be only a fragment of its pathway.

1. Acetolactate synthase (ACLS), EC 2.2.1.6
   H+ + 2 Pyruvate -> (S)-2-Acetolactate + CO2  (cytosol)
   Genes: WP_019996390.1 and WP_058600653.1

2. Ketol-acid reductoisomerase (2,3-dihydroxy-3-methylbutanoate) (KARA1), EC 1.1.1.86
   (R)-2,3-Dihydroxy-3-methylbutanoate + NADP+ <-> (S)-2-Acetolactate + H+ + NADPH  (cytosol)
   Genes: WP_019996385.1

3. Dihydroxy-acid dehydratase (2,3-dihydroxy-3-methylbutanoate) (DHAD1), EC 4.2.1.9
   (R)-2,3-Dihydroxy-3-methylbutanoate -> 3-Methyl-2-oxobutanoate + H2O  (cytosol)
   Genes: WP_058598846.1 or WP_058600461.1

4. 2-isopropylmalate synthase (IPPS), EC 2.3.3.13
   3-Methyl-2-oxobutanoate + Acetyl-CoA + H2O -> 3-Carboxy-3-hydroxy-4-methylpentanoate + CoA + H+  (cytosol)
   Genes: WP_058601819.1

5. 2-isopropylmalate hydratase (IPPMIb), EC 4.2.1.33
   2-Isopropylmaleate + H2O <-> 3-Carboxy-3-hydroxy-4-methylpentanoate  (cytosol)
   Genes: WP_058599464.1 or (WP_058599367.1 and WP_058599464.1)

6. Valine transaminase (VALTA), EC 2.6.1.6
   2-Oxoglutarate + L-Valine <-> 3-Methyl-2-oxobutanoate + L-Glutamate  (cytosol)
   Genes: WP_058599773.1 or WP_058600256.1

7. Isoleucine transaminase (ILETA), EC 2.6.1.42
   2-Oxoglutarate + L-Isoleucine <-> (S)-3-Methyl-2-oxopentanoate + L-Glutamate  (cytosol)
   Genes: WP_058599773.1 or WP_058600256.1

8. Leucine transaminase (LEUTA), EC 2.6.1.67
   2-Oxoglutarate + L-Leucine <-> 4-Methyl-2-oxopentanoate + L-Glutamate  (cytosol)
   Genes: WP_058599773.1

9. Leucine transaminase (irreversible) (LEUTAi), EC 2.6.1.67
   4-Methyl-2-oxopentanoate + L-Glutamate -> 2-Oxoglutarate + L-Leucine  (cytosol)
   Genes: WP_058600256.1

10. 3-isopropylmalate dehydrogenase (IPMD), EC 1.1.1.85
   3-Carboxy-2-hydroxy-4-methylpentanoate + NAD+ -> 3-Carboxy-4-methyl-2-oxopentanoate + H+ + NADH  (cytosol)
   Genes: WP_058601751.1 or WP_058602140.1

11. 2-Oxo-4-methyl-3-carboxypentanoate decarboxylation (OMCDC), EC 1.1.1.85
   3-Carboxy-4-methyl-2-oxopentanoate + H+ -> 4-Methyl-2-oxopentanoate + CO2  (cytosol)
   Genes: WP_058601751.1 (can also be spontaneous)

12. 3-isopropylmalate dehydratase (IPPMIa), EC 4.2.1.33
   3-Carboxy-2-hydroxy-4-methylpentanoate <-> 2-Isopropylmaleate + H2O  (cytosol)
   Genes: WP_058599464.1 or (WP_058599367.1 and WP_058599464.1)

13. L-threonine deaminase (THRD_L), EC 4.3.1.19
   L-Threonine -> 2-Oxobutanoate + Ammonium  (cytosol)
   Genes: WP_058599385.1 or WP_058602365.1

14. 2-aceto-2-hydroxybutanoate synthase (ACHBS), EC 2.2.1.6
   2-Oxobutanoate + H+ + Pyruvate -> (S)-2-Aceto-2-hydroxybutanoate + CO2  (cytosol)
   Genes: WP_019996390.1 and WP_058600653.1

15. Ketol-acid reductoisomerase (2-Acetolactate) (KARA2), EC 1.1.1.86
   (S)-2-Aceto-2-hydroxybutanoate + H+ + NADPH <-> (R)-2,3-Dihydroxy-3-methylpentanoate + NADP+  (cytosol)
   Genes: WP_019996385.1

16. Dihydroxy-acid dehydratase (2,3-dihydroxy-3-methylpentanoate) (DHAD2), EC 4.2.1.9
   (R)-2,3-Dihydroxy-3-methylpentanoate -> (S)-3-Methyl-2-oxopentanoate + H2O  (cytosol)
   Genes: WP_058598846.1 or WP_058600461.1

Genes: WP_019996390.1, WP_058600653.1, WP_058598846.1, WP_058600461.1, WP_058599773.1, WP_058600256.1, WP_058601751.1, WP_058602140.1, WP_058599464.1, WP_058599367.1, WP_058601819.1, WP_019996385.1, WP_058599385.1, WP_058602365.1